L-isoleucine biosynthesis in Nitratidesulfovibrio vulgaris str. Hildenborough

Class: Amino-acid biosynthesis. Proteins placed by automatic annotation (unreviewed entries).

Sub-pathway: 2-oxobutanoate from pyruvate
Step 1 of 3: (R)-citramalate synthase (EC 2.3.3.21). Genes: DVU_1914 (Q72AS7)
  pyruvate + acetyl-CoA + H2O = (3R)-citramalate + CoA + H(+) [RHEA:19045]

Sub-pathway: L-isoleucine from 2-oxobutanoate
Step 1 of 4: acetolactate synthase (EC 2.2.1.6). Genes: ilvB-2 (DVU_1376, Q3V892), ilvB-1 (DVU_0360, Q3V893), ilvN-2 (DVU_1377, Q72CA7), ilvN-1 (DVU_0626, Q72EF2), DVU_0361 (Q72F54)
  2 pyruvate + H(+) = (2S)-2-acetolactate + CO2 [RHEA:25249]
Step 4 of 4: branched-chain-amino-acid transaminase (EC 2.6.1.42). Genes: ilvE (DVU_3197, Q725L6)
  L-isoleucine + 2-oxoglutarate = (S)-3-methyl-2-oxopentanoate + L-glutamate [RHEA:24801]
  L-valine + 2-oxoglutarate = 3-methyl-2-oxobutanoate + L-glutamate [RHEA:24813]
  L-leucine + 2-oxoglutarate = 4-methyl-2-oxopentanoate + L-glutamate [RHEA:18321]
